Cell cycle organisation > DNA replication > telomere replication > telomere integrity maintenance complex > component CTC1
Utricularia gibba, MapMan bin assignment (PLAZA 5.0)

Identifier: 13.2.5.2.3
Parent bin: Cell cycle organisation > DNA replication > telomere replication > telomere integrity maintenance complex

Genes assigned to this bin (2):
- unitig_19.g30005
- unitig_8.g5014
